# Protein biosynthesis > ribosome biogenesis > large ribosomal subunit (LSU) > LSU proteome > component RPL19

Organism: Coffea canephora
Source: MapMan bin assignment (PLAZA 5.0)

Genes assigned to this bin (4):
- Cc01_g21100
- Cc02_g34490
- Cc03_g11560
- Cc04_g06180

Identifier: 17.1.2.1.20
Parent bin: Protein biosynthesis > ribosome biogenesis > large ribosomal subunit (LSU) > LSU proteome
